EMBL GEMs Cnuibacter physcomitrellae XA T, a genome-scale metabolic model of Cnuibacter physcomitrellae XA T: subsystems with one or two reactions
The model file names no subsystems; reactions are grouped by the subsystem or pathway that their identifiers have in BiGG, VMH, KEGG or MetaCyc, so a group may be only a fragment of its pathway.

1 2 Propanediol Catabolism
- (R)-Propane-1,2-diol -> H2O + Propanal in the cytosol. R Propane 1 2 diol dehydratase, no gene assigned.
- CoA + NAD+ + Propanal <-> H+ + NADH + Propanoyl-CoA in the cytosol. Methylmalonate-semialdehyde dehydrogenase (propanol) (EC 1.2.1.87), no gene assigned.

Aromatic Acid Breakdown
- H+ [periplasm] + 3 Hydroxyphenylacetic acid [periplasm] -> H+ [cytosol] + 3 Hydroxyphenylacetic acid [cytosol]. HPA permease, encoded by WP_085019899.1.
- H+ + NADH + O2 + 3 Hydroxyphenylacetic acid -> H2O + NAD+ + 3-4-Dihydroxyphenylacetate in the cytosol. HPA monooxygenase (EC 1.14.14.9), encoded by WP_085018685.1 and WP_085021335.1.

Benzoate degradation
- CoA + 3-Oxoadipyl-CoA -> Acetyl-CoA + Succinyl-CoA in the cytosol. 3-oxoadipyl-CoA thiolase (EC 2.3.1.174), encoded by WP_085021657.1 or WP_085021834.1.

Urea cycle and metabolism of amino groups
- 4-Aminobutanal + H2O + NADP+ -> 4-Aminobutanoate + 2 H+ + NADPH in the cytosol. 4-Aminobutyraldehyde:NAD+ oxidoreductase (EC 1.2.1.3), encoded by WP_085018672.1.

Aminosugars metabolism
- N-Acetyl-D-glucosamine 6-phosphate <-> N-Acetyl-D-glucosamine 1-phosphate in the cytosol. Phosphoacetylglucosamine mutase (EC 5.4.2.3), encoded by WP_085018771.1.

Carbohydrate Metabolism
- (S)-2-Acetolactate + H+ -> CO2 + R Acetoin in the cytosol. Acetolactate decarboxylase (EC 4.1.1.5), encoded by WP_085020633.1.

Propanoate metabolism
- ATP + CoA + Propionate (n-C3:0) -> AMP + Propanoyl-CoA + Diphosphate in the cytosol. Acetyl-CoA synthase (propionate) (EC 6.2.1.17), encoded by WP_085020827.1 or WP_085020987.1.
- CoA + NAD+ + (S)-Methylmalonate semialdehyde -> CO2 + NADH + Propanoyl-CoA in the cytosol. (S)-Methylmalonate semialdehyde:NAD+ oxidoreductase (CoA-propanoylating) (EC 1.2.1.27), encoded by WP_085019867.1.

Nucleotides
- DAMP + DATP <-> 2 DADP in the cytosol. Adenylate kinase (d form), encoded by WP_085018755.1.

IMP Biosynthesis
- 5-amino-1-(5-phospho-D-ribosyl)imidazole + CO2 <-> 5-amino-1-(5-phospho-D-ribosyl)imidazole-4-carboxylate + H+ in the cytosol. Phosphoribosylaminoimidazole carboxylase (EC 4.1.1.21), encoded by WP_085020150.1 and WP_085020151.1.

Ubiquinone Biosynthesis
- 2-Demethylmenaquinone 8 + S-Adenosyl-L-methionine + H+ -> S-Adenosyl-L-homocysteine + Menaquinol 8 in the cytosol. S-adenosylmethione:2-demthylmenaquinone methyltransferase (menaquinone 8), encoded by WP_085021541.1.

Starch metabolism
- 199 H2O + Amylose (n=300 repeat units, alpha-1,4-glc) -> 100 D-Glucose + 100 Maltose in the extracellular space. Amylose hydrolysis by alpha-1,4-amylase, encoded by WP_085021381.1.

beta-Alanine metabolism
- Beta-Alanine + Pyruvate <-> L-Alanine + Malonate semialdehyde in the cytosol. B alanine pyruvate aminotransferase (EC 2.6.1.18), no gene assigned.

Alternate Carbon and Nitrogen source, Amines and Polyamines Metabolism
- Betaine aldehyde + H2O + NADP+ -> Glycine betaine + 2 H+ + NADPH in the cytosol. Betaine-aldehyde dehydrogenase (EC 1.2.1.8), encoded by WP_085019394.1.

Aromatic Compound degradation
- H2O + NAD+ + Benzaldehyde -> 2 H+ + NADH + Benzoate in the cytosol. Benzaldehyde dehydrogenase (EC 1.2.1.29), encoded by WP_085018072.1.

Aromatic Compounds Degradation, Toluene Pathway
- O2 + Catechol -> 2-Hydroxymuconate semialdehyde in the cytosol. Catechol 2 3 dioxygenase (EC 1.13.11.2), encoded by WP_085018290.1.
- H2O + 2-Hydroxymuconate semialdehyde -> Formate + 2 H+ + 2-Oxopent-4-enoate in the cytosol. 2 hydroxymuconic semi aldehyde (EC 3.7.1.9), encoded by WP_085021087.1.

Other Amino Acid Metabolism
- Choline + NAD+ -> Betaine aldehyde + H+ + NADH in the cytosol. Choline dehydrogenase (EC 1.1.1.1), encoded by WP_085017779.1 or WP_085018001.1 or WP_085019159.1.

Other function
- Choline + FAD -> Betaine aldehyde + FADH2 in the cytosol. Choline dehydrogenase  FAD dependent (EC 1.1.99.1), encoded by WP_085017779.1.

Secondary transporters
- 2-Dehydro-3-deoxy-D-gluconate [extracellular space] + H+ [extracellular space] <-> 2-Dehydro-3-deoxy-D-gluconate [cytosol] + H+ [cytosol]. 2-dehydro-3-deoxy-D-gluconate transport via proton symport, reversible, no gene assigned.
- H+ [extracellular space] + D-Sorbitol [extracellular space] -> H+ [cytosol] + D-Sorbitol [cytosol]. D sorbitol transport in via proton symport, no gene assigned.

Folate biosynthesis
- Dihydroneopterin -> Glycolaldehyde + 2 Amino 4 hydroxy 6 hydroxymethyl 7 8 dihydropteridine in the cytosol. Dihydroneopterin aldolase, encoded by WP_085018649.1.
- Chorismate + Ammonium -> 4-amino-4-deoxychorismate + H2O in the cytosol. PABB (EC 2.6.1.85), encoded by WP_085020758.1.

UTP/CTP de novo Synthesis
- (S)-Dihydroorotate + Menaquinone 6 <-> Orotate + Menaquinol 6 in the cytosol. DHORD3 (EC 1.3.3.1), encoded by WP_085019295.1.

Riboflavin metabolism
- GTP + 3 H2O -> Formate + 2 H+ + Diphosphate + 2 5 Diamino 6 hydroxy 4 5 phosphoribosylamino pyrimidine in the cytosol. GTP cyclohydrolase II, encoded by WP_085020194.1.
- H+ + H2O + 2 5 Diamino 6 hydroxy 4 5 phosphoribosylamino pyrimidine -> 5-Amino-6-(5'-phosphoribosylamino)uracil + Ammonium in the cytosol. Diaminohydroxyphosphoribosylaminopyrimidine deaminase, encoded by WP_085020196.1.

Valine, leucine and isoleucine degradation
- H2O + 2-Methylprop-2-enoyl-CoA -> (S)-3-Hydroxyisobutyryl-CoA in the cytosol. 3-hydroxyacyl-CoA dehydratase (3-hydroxyisobutyryl-CoA) (mitochondria) (EC 4.2.1.17), no gene assigned.

Putative Transporters
- D-Galactarate [extracellular space] + H+ [extracellular space] <-> D-Galactarate [cytosol] + H+ [cytosol]. D-galactarte transport via proton symport, reversible, no gene assigned.

One carbon pool by folate
- 5,6,7,8-Tetrahydrofolate + S Aminomethyldihydrolipoylprotein -> 5,10-Methylenetetrahydrofolate + Ammonium + Dihydrolipolprotein in the cytosol. Glycine cleavage complex (EC 2.1.2.10), encoded by WP_085021468.1.

Glucan Metabolism
- 3 H2O + Beta-1,3/1,4-glucan (Barley, n=4, Glc beta1->3,4 Glc) -> 4 D-Glucose in the cytosol. Glucan hydrolysis by beta-1,4- and beta-1,3 glucosidase, encoded by WP_085020300.1 or WP_085020685.1.
- 5 H2O + Beta-1,3/1,4-glucan (Barley, n=6, Glc beta1->3,4 Glc) -> 6 D-Glucose in the cytosol. Glucan hydrolysis by beta-1,4- and beta-1,3 glucosidase, encoded by WP_085020300.1 or WP_085020685.1.

Glyoxylate and dicarboxylate metabolism
- Glycolate + O2 -> Glyoxylate + Hydrogen peroxide in the cytosol. Glycolate oxidase (EC 1.1.3.15), encoded by WP_085019200.1 or WP_085019694.1.
- Glyoxylate + H2O + NAD+ -> 2 H+ + NADH + Oxalate in the cytosol. Glyoxylate oxidase, encoded by WP_085018672.1 or WP_085019394.1.

Glycogen Metabolism
- 1124 H2O + Glycogen (n=1500 repeat units) (glc alpha 1,4/6 glc) -> 750 D-Glucose + 375 Maltose in the extracellular space. Glycogen hydrolysis by samylases, encoded by WP_085021381.1.

Calvin cycle/Pentose phosphate pathway
- (R)-S-Lactoylglutathione <-> Reduced glutathione + Methylglyoxal in the cytosol. Glyoxalase I; Ni-dependent (EC 4.4.1.5), no gene assigned.

Glutathione metabolism
- 2 Reduced glutathione + Hydrogen peroxide -> Oxidized glutathione + 2 H2O in the cytosol. Glutathione peridoxase (EC 1.11.1.9), encoded by WP_085020831.1.

Tyrosine metabolism
- 2-Hydroxyhepta-2-4-dienedioate <-> 2-Oxohept-3-ene-1,7-dioate in the cytosol. 2-hydroxyhepta-2,4-diene-1,7-dioate isomerase, encoded by WP_085017773.1 or WP_085018335.1.
- H2O + 2-Oxohept-3-ene-1,7-dioate -> 2,4-Dihydroxyhept-2-enedioate in the cytosol. 2-oxo-hept-3-ene-1,7-dioate hydratase (EC 4.2.1.-), encoded by WP_085017767.1.

Energy Metabolism
- 2 H2 + NADP+ + Ferredoxin (oxidized form 4:2) <-> 3 H+ + NADPH + Ferredoxin (reduced form 4:2) in the cytosol. Ferredoxin NADPH linked hydrogenase, no gene assigned.
- 3 H+ [cytosol] + NADH [cytosol] + Ubiquinone [cytosol] -> NAD+ [cytosol] + 2 H+ [extracellular space] + Ubiquinol [cytosol]. NADH dehydrogenase, encoded by WP_085021742.1.

Citrate cycle (TCA cycle)
- Isocitrate + NAD+ <-> 2-Oxoglutarate + CO2 + NADH in the cytosol. Isocitrate dehydrogenase (NAD) (EC 1.1.1.41), encoded by WP_085020968.1.

ICIT transport
- H+ [extracellular space] + Isocitrate [extracellular space] <-> H+ [cytosol] + Isocitrate [cytosol]. Isocitrate transport inout via proton symport, encoded by WP_085020970.1.

Channel-type facilitator
- Potassium [cytosol] + H+ [extracellular space] -> H+ [cytosol] + Potassium [extracellular space]. Potassium transport out via proton antiport, encoded by WP_085021102.1 or WP_085021103.1 or WP_085021106.1 or WP_085021625.1.

Laminarine Metabolism
- H2O + Laminaribiose -> 2 D-Glucose in the cytosol. Laminaribiase, encoded by WP_085020300.1 or WP_085020685.1.

Vitamins and Cofactor Biosynthesis
- 2-C-methyl-D-erythritol 2,4-cyclodiphosphate + H+ + Ferredoxin (reduced form 4:2) -> 1-hydroxy-2-methyl-2-(E)-butenyl 4-diphosphate + H2O + Ferredoxin (oxidized form 4:2) in the cytosol. 2C-methyl-D-erythritol 2,4 cyclodiphosphate dehydratase, encoded by WP_085021415.1.
- D-4'-Phosphopantothenate + CTP + L-Cysteine -> N-((R)-4-Phosphopantothenoyl)-L-cysteine + CDP + H+ + Phosphate in the cytosol. Phosphopantothenate-cysteine ligase (EC 6.3.2.5), encoded by WP_085019537.1.

Photosynthesis
- H+ + NADPH + 0.5 O2 -> H2O + NADP+ in the cytosol. Mehler reaction (EC 1.6.3.2), encoded by WP_085018517.1.

Inositol phosphate metabolism
- D-Glucose 6-phosphate -> 1D-myo-Inositol 1-phosphate in the cytosol. Myo Inositol 1 phosphate synthase (EC 5.5.1.4), encoded by WP_085021213.1.

Inositol Metabolism
- CoA + Malonate semialdehyde + NAD+ -> Acetyl-CoA + CO2 + NADH in the cytosol. Methylmalonate-semialdehyde dehydrogenase (malonic semialdehyde) (EC 1.2.1.27), encoded by WP_085019867.1.

Sugar Metabolism
- Maltoheptaose -> Maltooligosyltrehalose in the cytosol. MOTS, encoded by WP_085019014.1.
- H2O + Maltooligosyltrehalose -> Maltopentaose + Trehalose in the cytosol. MOTH, encoded by WP_085021383.1.

Nicotinate and nicotinamide metabolism
- H+ + Nicotinate + 5-Phospho-alpha-D-ribose 1-diphosphate -> Nicotinate D-ribonucleotide + Diphosphate in the cytosol. NAPRTase (EC 2.4.2.11), encoded by WP_085019781.1.

Other
- H+ + Ammonia <-> Ammonium in the cytosol. Ammomnium proton dissociation, spontaneous (no gene).

NAD Metabolism
- H2O + NMN -> Phosphate + N Ribosylnicotinamide C11H15N2O5 in the cytosol. Nicotinamide ribonucleotide phosphohydrolase (EC 3.1.3.5), no gene assigned.
- Phosphate + N Ribosylnicotinamide C11H15N2O5 <-> H+ + Nicotinamide + Alpha-D-Ribose 1-phosphate in the cytosol. Purine nucleoside phosphorylase (EC 2.4.2.1), encoded by WP_085020644.1.

Biomass and maintenance functions
- ATP + H2O -> ADP + H+ + Phosphate in the cytosol. Nucleoside-triphosphatase (ATP) (EC 3.6.4.9), encoded by WP_085018647.1 or WP_085019765.1 or WP_085021095.1.
- ATP + H2O -> ADP + H+ + Phosphate in the cytosol. ATP maintenance requirement (EC 3.6.1.15, 3.6.1.3, 3.6.1.5), spontaneous (no gene).

Photorespiration/Glyoxylate Degredation
- H+ + Oxalate -> CO2 + Formate in the cytosol. Oxalate decarboxylase (EC 4.1.1.2), encoded by WP_085019398.1.

Gluconeogenesis
- H+ + Pyruvate + Lipoamide -> CO2 + S-Acetyldihydrolipoamide in the cytosol. Pyruvate dehydrogenase (lipoamide) (EC 1.2.4.1), encoded by WP_085019372.1 or WP_085020856.1 or (WP_085021195.1 and WP_085021636.1).
- CoA + S-Acetyldihydrolipoamide <-> Acetyl-CoA + Dihydrolipoamide in the cytosol. Pyruvate dehydrogenase (dihydrolipoamide) reversible (EC 2.3.1.12), no gene assigned.

Respiration
- ATP + Diphosphate -> ADP + Inorganic triphosphate in the cytosol. Polyphosphate kinase, encoded by WP_085018607.1 or WP_085018839.1.
- ATP + Phosphate -> ADP + Diphosphate in the cytosol. Polyphosphate kinase, encoded by WP_085018607.1.

CoA Biosynthesis
- D-4'-Phosphopantothenate + ATP + L-Cysteine -> N-((R)-4-Phosphopantothenoyl)-L-cysteine + AMP + H+ + Diphosphate in the cytosol. 4'-Phosphopantothenate:L-cysteine ligase (EC 6.3.2.5), encoded by WP_085019537.1.

Vitamin B6 metabolism
- O2 + Pyridoxine -> Hydrogen peroxide + Pyridoxal in the cytosol. Pyridoxine oxidase (EC 1.4.3.5), encoded by WP_085020834.1.

Pyridoxine Metabolism
- 2 Hydrogen peroxide + Pyridoxamine -> 2 H2O + Ammonium + 0.5 O2 + Pyridoxal in the cytosol. Pyridoxal oxidase (EC 1.4.3.5), encoded by WP_085020834.1.

Cofactor Metabolism
- Isochorismate + Succinic semialdehyde -> 2-Succinyl-6-hydroxy-2,4-cyclohexadiene-1-carboxylate + Pyruvate in the cytosol. SHCHCS, encoded by WP_085018476.1.
- Fe2+ + Sirohydrochlorin 2 -> 2 H+ + Siroheme in the cytosol. SHCHF2, encoded by WP_085018947.1.

Glycogen and sucrose metabolism
- D-Fructose 6-phosphate + UDPglucose -> H+ + Sucrose 6-phosphate + UDP in the cytosol. Sucrose phosphate synthase (EC 2.4.1.14), encoded by WP_085018117.1.
- H2O + Sucrose 6-phosphate -> Phosphate + Sucrose in the cytosol. Sucrose-phosphate phosphatase (EC 3.1.3.24), no gene assigned.

Alanine, aspartate and glutamate metabolism
- Pyruvate + L-Serine <-> L-Alanine + Hydroxypyruvate in the cytosol. Serine-pyruvate aminotransferase (EC 2.6.1.51), encoded by WP_085018039.1.

Oxidoreduction of electron transfer metabolites
- H+ + NADPH + Succinyl-CoA <-> CoA + NADP+ + Succinic semialdehyde in the cytosol. Succinyl-coA reductase (NADPH) (EC 1.2.1.76), encoded by WP_085021817.1.

Lipopolysaccharide biosynthesis
- DTDP-L-rhamnose + NADP+ <-> DTDP-4-dehydro-6-deoxy-L-mannose + H+ + NADPH in the cytosol. DTDP-4-dehydrorhamnose reductase (EC 1.1.1.133), encoded by WP_085020148.1.

Cofactor and Prosthetic Group Metabolism
- Hydrogen peroxide + Reduced thioredoxin -> 2 H2O + Oxidized thioredoxin in the cytosol. Hydrogen peroxide reductase (thioredoxin) (EC 1.11.1.16), encoded by WP_085020831.1 or (WP_085020095.1 and WP_085020790.1) or (WP_085020095.1 and WP_085021217.1).

Thiamine metabolism
- H2O + Thiamin -> 4-Amino-5-hydroxymethyl-2-methylpyrimidine + 4-Methyl-5-(2-hydroxyethyl)-thiazole + H+ in the cytosol. Thiaminase (EC 3.5.99.2), no gene assigned.

Tryptophan metabolism
- 2-Oxoglutarate + L-Tryptophan <-> L-Glutamate + Indolepyruvate in the cytosol. Tryptophan transaminase (EC 2.6.1.27), encoded by WP_085019075.1 or WP_085020943.1 or WP_085021143.1.